Anaplerotic Reactions in Agrococcus casei LMG 22410
Subsystem of EMBL GEMs Agrococcus casei LMG 22410, a genome-scale metabolic model of Agrococcus casei LMG 22410. It holds 4 reactions and 4 genes.
The model file names no subsystems; reactions are grouped by the subsystem or pathway that their identifiers have in BiGG, VMH, KEGG or MetaCyc, so a group may be only a fragment of its pathway.

1. Isocitrate lyase, EC 4.1.3.1
   Isocitrate → Glyoxylate + Succinate  (cytosol)
   Genes: CZ674_RS09730 [WP_086992313_1]

2. Inorganic diphosphatase, EC 3.6.1.1
   H2O + Diphosphate → H+ + 2 Phosphate  (cytosol)
   Genes: CZ674_RS03015 [WP_086991060_1] or CZ674_RS06350 [WP_086991678_1]

3. Inorganic triphosphatase, EC 3.6.1.25
   H2O + Inorganic triphosphate → H+ + Phosphate + Diphosphate  (cytosol)
   Genes: CZ674_RS06350 [WP_086991678_1]

4. Phosphoenolpyruvate carboxykinase, EC 4.1.1.49
   ATP + Oxaloacetate → ADP + CO2 + Phosphoenolpyruvate  (cytosol)
   Genes: WP_086992067.1

Genes: CZ674_RS09730, CZ674_RS03015, CZ674_RS06350, WP_086992067.1